# RNA polymerase - Pseudoglutamicibacter albus
KEGG pathway palu03020
Organism: Pseudoglutamicibacter albus (Prokaryotes > Bacteria > Actinomycetota > Pseudoglutamicibacter)
Genes are placed on KEGG's reference pathway by orthology. The organism may not use every step.
Only part of this genome's gene assignments is listed here.
Class: Genetic Information Processing > Transcription

## Genes
* rpoB (CJ193_007240): DNA-directed RNA polymerase subunit beta [K03043; EC 2.7.7.6]
* rpoZ (CJ193_000750): DNA-directed RNA polymerase subunit omega [K03060; EC 2.7.7.6]
